Organism: Bombilactobacillus mellis. Proteins placed by automatic annotation (unreviewed entries).

Member: glycerol-3-phosphate dehydrogenase [NAD(P)(+)] (EC 1.1.1.94); glycerol-3-phosphate dehydrogenase (NAD(+)) (EC 1.1.1.8). Genes: gspA (JG29_04110, A0A0F4KY60)
  sn-glycerol 3-phosphate + NAD(+) = dihydroxyacetone phosphate + NADH + H(+) [RHEA:11092]
  sn-glycerol 3-phosphate + NADP(+) = dihydroxyacetone phosphate + NADPH + H(+) [RHEA:11096]

Pathway: glycerophospholipid metabolism (membrane lipid metabolism) in Bombilactobacillus mellis.
